MapMan bin: Protein biosynthesis > mRNA quality control > NGD No-Go Decay
Species: Hordeum vulgare
Database: MapMan bin assignment (PLAZA 5.0)
Identifier: 17.3.3
Parent bin: Protein biosynthesis > mRNA quality control
Child terms with annotated genes: Protein biosynthesis > mRNA quality control > NGD No-Go Decay > DOM34-HBS1 aberrant mRNA detection complex (4); Protein biosynthesis > mRNA quality control > NGD No-Go Decay > Ribosome-associated Quality Control (RQC) complex (2); Protein biosynthesis > mRNA quality control > NGD No-Go Decay > peptidyl-tRNA hydrolase (VMS1) (1)

Protein biosynthesis > mRNA quality control > NGD No-Go Decay > DOM34-HBS1 aberrant mRNA detection complex (4):
- Horvu_MOREX_2H01G631400
- Horvu_MOREX_2H01G689100
- Horvu_MOREX_2H01G742900
- Horvu_MOREX_6H01G530400

Protein biosynthesis > mRNA quality control > NGD No-Go Decay > Ribosome-associated Quality Control (RQC) complex (2):
- Horvu_MOREX_5H01G741000
- Horvu_MOREX_5H01G461000

Protein biosynthesis > mRNA quality control > NGD No-Go Decay > peptidyl-tRNA hydrolase (VMS1) (1):
- Horvu_MOREX_2H01G576500
